Organism: Citrobacter koseri ATCC BAA-895. Proteins placed by automatic annotation (unreviewed entries).

Sub-pathway: D-glucose from alpha,alpha-trehalose
Step 1 of 1: alpha,alpha-trehalase (EC 3.2.1.28). Genes: treF (CKO_04958, A8AR89)
  alpha,alpha-trehalose + H2O = alpha-D-glucose + beta-D-glucose [RHEA:32675]

Pathway: trehalose degradation (glycan degradation) in Citrobacter koseri ATCC BAA-895.
